Organism: Sus scrofa

Receptors in cell-cell communication lists:
FGFR1: listed by ConnectomeDB2025; inferred from the human pair; PMID 16081635, 16597617
FGFR2: listed by ConnectomeDB2025; inferred from the human pair; PMID 16081635, 16597617
FGFR3: listed by ConnectomeDB2025; inferred from the human pair; PMID 12032146, 16081635, 16597617
FGFR4: listed by ConnectomeDB2025; inferred from the human pair; PMID 16081635, 16597617
KL: listed by ConnectomeDB2025; inferred from the human pair; PMID 30605400

Ligand: FGF23